Molybdopterin biosynthesis in Sphingobium algorifonticola

Class: Cofactor biosynthesis. Proteins placed by automatic annotation (unreviewed entries).

Member: molybdopterin synthase (EC 2.8.1.12). Genes: ENE74_13990 (A0A437J510)
  2 [molybdopterin-synthase sulfur-carrier protein]-C-terminal-Gly-aminoethanethioate + cyclic pyranopterin phosphate + H2O = molybdopterin + 2 [molybdopterin-synthase sulfur-carrier protein]-C-terminal Gly-Gly + 2 H(+) [RHEA:26333]
Member: molybdopterin molybdotransferase (EC 2.10.1.1). Genes: ENE74_16210 (A0A437J3T1), ENE74_10305 (A0A437J6Q9)
  adenylyl-molybdopterin + molybdate = Mo-molybdopterin + AMP + H(+) [RHEA:35047]
Member: GTP 3',8-cyclase (EC 4.1.99.22). Genes: moaA (ENE74_09380, A0A437J6B9)
  GTP + AH2 + S-adenosyl-L-methionine = (8S)-3',8-cyclo-7,8-dihydroguanosine 5'-triphosphate + 5'-deoxyadenosine + L-methionine + A + H(+) [RHEA:49576]
Member: cyclic pyranopterin monophosphate synthase (EC 4.6.1.17). Genes: moaC (ENE74_10300, A0A437J706)
  (8S)-3',8-cyclo-7,8-dihydroguanosine 5'-triphosphate = cyclic pyranopterin phosphate + diphosphate [RHEA:49580]
Other members. Genes: moaB (ENE74_10175, A0A437J6Y7)
